CTP biosynthesis via salvage pathway in Fructobacillus ficulneus

Class: Pyrimidine metabolism. Proteins placed by automatic annotation (unreviewed entries).

Sub-pathway: CTP from cytidine
Step 1 of 3: uridine/cytidine kinase (EC 2.7.1.48). Genes: udk (FFIC_231370, A0A0K8MGI7)
  uridine + ATP = UMP + ADP + H(+) [RHEA:16825]
  cytidine + ATP = CMP + ADP + H(+) [RHEA:24674]
